Organism: Porphyridium purpureum. Proteins placed by automatic annotation (unreviewed entries).

Sub-pathway: UMP from uridine
Step 1 of 1: uridine/cytidine kinase (EC 2.7.1.48). Genes: FVE85_0951 (A0A5J4Z227)
  cytidine + ATP = CMP + ADP + H(+) [RHEA:24674]
  uridine + ATP = UMP + ADP + H(+) [RHEA:16825]

Pathway: UMP biosynthesis via salvage pathway (pyrimidine metabolism) in Porphyridium purpureum.
